Citrate cycle (TCA cycle) - Prevotella denticola
KEGG pathway pdn00020
Organism: Prevotella denticola (Prokaryotes > Bacteria > Bacteroidota > Prevotella)
Projected from a reference pathway through KEGG orthologs, so not all of it need apply to this organism.
Class: Metabolism > Carbohydrate metabolism

## Citrate cycle, second carbon oxidation, 2-oxoglutarate => oxaloacetate (module M00011, complete in this genome)
1. 2-Oxoglutarate + Enzyme N6-(lipoyl)lysine => [Dihydrolipoyllysine-residue succinyltransferase] S-succinyldihydrolipoyllysine. Reaction R00621 then R03316 or R01700. No gene is listed for this step.
2. [Dihydrolipoyllysine-residue succinyltransferase] S-succinyldihydrolipoyllysine <=> Succinyl-CoA + Enzyme N6-(dihydrolipoyl)lysine. Reaction R02570. No gene is listed for this step.
3. Enzyme N6-(dihydrolipoyl)lysine <=> Enzyme N6-(lipoyl)lysine. Enzyme N6-(dihydrolipoyl)lysine + NAD+ <=> Enzyme N6-(lipoyl)lysine + NADH + H+ (R07618, EC 1.8.1.4). Catalysed by dihydrolipoyl dehydrogenase: lpdA (HMPREF9137_2189).
- Alternative to steps 1-2: 2-Oxoglutarate <=> Succinyl-CoA. 2 Reduced ferredoxin + Succinyl-CoA + CO2 + 2 H+ <=> 2 Oxidized ferredoxin + 2-Oxoglutarate + CoA (R01197, EC 1.2.7.11, 1.2.7.3). Catalysed by 2-oxoglutarate/2-oxoacid ferredoxin oxidoreductase subunit alpha: HMPREF9137_1430, HMPREF9137_0543; 2-oxoglutarate/2-oxoacid ferredoxin oxidoreductase subunit beta: HMPREF9137_1431, HMPREF9137_0542; 2-oxoglutarate ferredoxin oxidoreductase subunit delta: HMPREF9137_1429; 2-oxoglutarate ferredoxin oxidoreductase subunit gamma: HMPREF9137_1432.
4. Succinyl-CoA <=> Succinate. ATP + Succinate + CoA <=> ADP + Orthophosphate + Succinyl-CoA (R00405, EC 6.2.1.5). Catalysed by succinyl-CoA synthetase alpha subunit: sucD (HMPREF9137_1090); succinyl-CoA synthetase beta subunit: sucC (HMPREF9137_1091).
5. Succinate <=> Fumarate. Quinone + Succinate <=> Hydroquinone + Fumarate (R02164, EC 1.3.5.1). Catalysed by succinate dehydrogenase flavoprotein subunit: sdhA (HMPREF9137_0600); succinate dehydrogenase iron-sulfur subunit: HMPREF9137_0601; succinate dehydrogenase cytochrome b subunit: sdhC (HMPREF9137_0599).
6. Fumarate <=> (S)-Malate. (S)-Malate <=> Fumarate + H2O (R01082, EC 4.2.1.2). Catalysed by fumarate hydratase, class I: HMPREF9137_2215.
7. (S)-Malate <=> Oxaloacetate. (S)-Malate + NAD+ <=> Oxaloacetate + NADH + H+ (R00342, EC 1.1.1.37). Catalysed by malate dehydrogenase: HMPREF9137_0880.

## Further reactions
- Pyruvate <=> Acetyl-CoA. 2 Reduced ferredoxin + Acetyl-CoA + CO2 + 2 H+ <=> 2 Oxidized ferredoxin + Pyruvate + CoA (R01196, EC 1.2.7.1, 1.2.7.11). Catalysed by 2-oxoglutarate/2-oxoacid ferredoxin oxidoreductase subunit alpha: HMPREF9137_1430, HMPREF9137_0543; 2-oxoglutarate/2-oxoacid ferredoxin oxidoreductase subunit beta: HMPREF9137_1431, HMPREF9137_0542; pyruvate-ferredoxin/flavodoxin oxidoreductase: nifJ (HMPREF9137_1524).
- Oxaloacetate => Phosphoenolpyruvate. ATP + Oxaloacetate <=> ADP + Phosphoenolpyruvate + CO2 (R00341, EC 4.1.1.49). Catalysed by phosphoenolpyruvate carboxykinase (ATP): pckA (HMPREF9137_0477).
- Pyruvate => Oxaloacetate. ATP + Pyruvate + HCO3- <=> ADP + Orthophosphate + Oxaloacetate (R00344, EC 6.4.1.1). Catalysed by pyruvate carboxylase subunit B: HMPREF9137_2105.

## Modules complete in this genome
- Citrate cycle, second carbon oxidation, 2-oxoglutarate => oxaloacetate (M00011)
- Pyruvate oxidation, pyruvate => acetyl-CoA (M00307)
